Pathway: Naphthalene degradation - Pectobacterium aroidearum
KEGG pathway pari00626
Organism: Pectobacterium aroidearum (Prokaryotes > Bacteria > Enterobacteria > Pectobacterium)
The steps and any description are KEGG's general ones. This genome's genes are matched to them by orthology.
Class: Metabolism > Xenobiotics biodegradation and metabolism

## Reactions
- 1-Hydroxymethylnaphthalene => 1-Naphthaldehyde. 1-Hydroxymethylnaphthalene + NAD+ <=> 1-Naphthaldehyde + NADH + H+ (R06917, EC 1.1.1.1). Catalysed by S-(hydroxymethyl)glutathione dehydrogenase / alcohol dehydrogenase: I2D83_09195; acetaldehyde dehydrogenase / alcohol dehydrogenase: adhE (I2D83_10770); alcohol dehydrogenase, propanol-preferring: adhP (I2D83_06700).
- (2-Naphthyl)methanol => 2-Naphthaldehyde. (2-Naphthyl)methanol + NAD+ <=> 2-Naphthaldehyde + NADH + H+ (R06927, EC 1.1.1.1). Catalysed by S-(hydroxymethyl)glutathione dehydrogenase / alcohol dehydrogenase: I2D83_09195; acetaldehyde dehydrogenase / alcohol dehydrogenase: adhE; alcohol dehydrogenase, propanol-preferring: adhP.
